A KEGG organism pathway
Organism: Lepidochelys kempii (Atlantic ridley) (Eukaryotes > Animals > Reptiles > Testudines)
Projected from a reference pathway through KEGG orthologs, so not all of it need apply to this organism.
Only part of this genome's gene assignments is listed here.

Reaction sequence 1
Step 1: Acetyl-[acyl-carrier protein] + Malonyl-[acyl-carrier protein] => Acetoacetyl-[acp]. Acetyl-[acyl-carrier protein] + Malonyl-[acyl-carrier protein] <=> Acetoacetyl-[acp] + CO2 + Acyl-carrier protein (R04355, EC 2.3.1.179, 2.3.1.85). Catalysed by fatty acid synthase, animal type: FASN (140898129); 3-oxoacyl-[acyl-carrier-protein] synthase II: OXSM (140907449).
Step 2: Acetoacetyl-[acp] <=> (3R)-3-Hydroxybutanoyl-[acyl-carrier protein]. (3R)-3-Hydroxybutanoyl-[acyl-carrier protein] + NADP+ <=> Acetoacetyl-[acp] + NADPH + H+ (R04533, EC 2.3.1.85, 1.1.1.-). Catalysed by fatty acid synthase, animal type: FASN; carbonyl reductase 4 / 3-oxoacyl-[acyl-carrier protein] reductase beta subunit: CBR4 (140910513).
Step 3: (3R)-3-Hydroxybutanoyl-[acyl-carrier protein] <=> But-2-enoyl-[acyl-carrier protein]. (3R)-3-Hydroxybutanoyl-[acyl-carrier protein] <=> But-2-enoyl-[acyl-carrier protein] + H2O (R04428, EC 2.3.1.85, 4.2.1.-). Catalysed by fatty acid synthase, animal type: FASN; 3-hydroxyacyl-thioester dehydratase, animal type: HTD2 (140914031).
Step 4: But-2-enoyl-[acyl-carrier protein] <=> Butyryl-[acp]. Butyryl-[acp] + NADP+ <=> But-2-enoyl-[acyl-carrier protein] + NADPH + H+ (R04430, EC 2.3.1.85, 1.3.1.-). Catalysed by fatty acid synthase, animal type: FASN; mitochondrial enoyl-[acyl-carrier protein] reductase / trans-2-enoyl-CoA reductase: MECR (140900320).
Step 5: Butyryl-[acp] + Malonyl-[acyl-carrier protein] => 3-Oxohexanoyl-[acp]. Butyryl-[acp] + Malonyl-[acyl-carrier protein] <=> 3-Oxohexanoyl-[acp] + CO2 + Acyl-carrier protein (R04952, EC 2.3.1.179, 2.3.1.85). Catalysed by fatty acid synthase, animal type: FASN; 3-oxoacyl-[acyl-carrier-protein] synthase II: OXSM.
Step 6: 3-Oxohexanoyl-[acp] <=> (3R)-3-Hydroxyhexanoyl-[acyl-carrier protein]. (3R)-3-Hydroxyhexanoyl-[acyl-carrier protein] + NADP+ <=> 3-Oxohexanoyl-[acp] + NADPH + H+ (R04953, EC 2.3.1.85, 1.1.1.-). Catalysed by fatty acid synthase, animal type: FASN; carbonyl reductase 4 / 3-oxoacyl-[acyl-carrier protein] reductase beta subunit: CBR4.
Step 7: (3R)-3-Hydroxyhexanoyl-[acyl-carrier protein] <=> trans-Hex-2-enoyl-[acp]. (3R)-3-Hydroxyhexanoyl-[acyl-carrier protein] <=> trans-Hex-2-enoyl-[acp] + H2O (R04954, EC 2.3.1.85, 4.2.1.-). Catalysed by fatty acid synthase, animal type: FASN; 3-hydroxyacyl-thioester dehydratase, animal type: HTD2.
Step 8: trans-Hex-2-enoyl-[acp] <=> Hexanoyl-[acp]. Hexanoyl-[acp] + NADP+ <=> trans-Hex-2-enoyl-[acp] + NADPH + H+ (R04956, EC 2.3.1.85, 1.3.1.-). Catalysed by fatty acid synthase, animal type: FASN; mitochondrial enoyl-[acyl-carrier protein] reductase / trans-2-enoyl-CoA reductase: MECR.
Step 9: Hexanoyl-[acp] + Malonyl-[acyl-carrier protein] => 3-Oxooctanoyl-[acp]. Hexanoyl-[acp] + Malonyl-[acyl-carrier protein] <=> 3-Oxooctanoyl-[acp] + CO2 + Acyl-carrier protein (R04957, EC 2.3.1.179, 2.3.1.85). Catalysed by fatty acid synthase, animal type: FASN; 3-oxoacyl-[acyl-carrier-protein] synthase II: OXSM.
Step 10: 3-Oxooctanoyl-[acp] <=> (3R)-3-Hydroxyoctanoyl-[acyl-carrier protein]. (3R)-3-Hydroxyoctanoyl-[acyl-carrier protein] + NADP+ <=> 3-Oxooctanoyl-[acp] + NADPH + H+ (R04536, EC 2.3.1.85, 1.1.1.-). Catalysed by fatty acid synthase, animal type: FASN; carbonyl reductase 4 / 3-oxoacyl-[acyl-carrier protein] reductase beta subunit: CBR4.
Step 11: (3R)-3-Hydroxyoctanoyl-[acyl-carrier protein] <=> trans-Oct-2-enoyl-[acp]. (3R)-3-Hydroxyoctanoyl-[acyl-carrier protein] <=> trans-Oct-2-enoyl-[acp] + H2O (R04537, EC 2.3.1.85, 4.2.1.-). Catalysed by fatty acid synthase, animal type: FASN; 3-hydroxyacyl-thioester dehydratase, animal type: HTD2.
Step 12: trans-Oct-2-enoyl-[acp] <=> Octanoyl-[acp]. Octanoyl-[acp] + NADP+ <=> trans-Oct-2-enoyl-[acp] + NADPH + H+ (R04959, EC 2.3.1.85, 1.3.1.-). Catalysed by fatty acid synthase, animal type: FASN; mitochondrial enoyl-[acyl-carrier protein] reductase / trans-2-enoyl-CoA reductase: MECR.
Step 13: Octanoyl-[acp] + Malonyl-[acyl-carrier protein] => 3-Oxodecanoyl-[acp]. Octanoyl-[acp] + Malonyl-[acyl-carrier protein] <=> 3-Oxodecanoyl-[acp] + CO2 + Acyl-carrier protein (R04960, EC 2.3.1.179, 2.3.1.85). Catalysed by fatty acid synthase, animal type: FASN; 3-oxoacyl-[acyl-carrier-protein] synthase II: OXSM.
Step 14: 3-Oxodecanoyl-[acp] <=> (3R)-3-Hydroxydecanoyl-[acyl-carrier protein]. (3R)-3-Hydroxydecanoyl-[acyl-carrier protein] + NADP+ <=> 3-Oxodecanoyl-[acp] + NADPH (R04534, EC 2.3.1.85, 1.1.1.-). Catalysed by fatty acid synthase, animal type: FASN; carbonyl reductase 4 / 3-oxoacyl-[acyl-carrier protein] reductase beta subunit: CBR4.
Step 15: (3R)-3-Hydroxydecanoyl-[acyl-carrier protein] <=> trans-Dec-2-enoyl-[acp]. (3R)-3-Hydroxydecanoyl-[acyl-carrier protein] <=> trans-Dec-2-enoyl-[acp] + H2O (R04535, EC 2.3.1.85, 4.2.1.-). Catalysed by fatty acid synthase, animal type: FASN; 3-hydroxyacyl-thioester dehydratase, animal type: HTD2.
Step 16: trans-Dec-2-enoyl-[acp] <=> Decanoyl-[acp]. Decanoyl-[acp] + NADP+ <=> trans-Dec-2-enoyl-[acp] + NADPH + H+ (R04962, EC 2.3.1.85, 1.3.1.-). Catalysed by fatty acid synthase, animal type: FASN; mitochondrial enoyl-[acyl-carrier protein] reductase / trans-2-enoyl-CoA reductase: MECR.
Step 17: Decanoyl-[acp] + Malonyl-[acyl-carrier protein] => 3-Oxododecanoyl-[acp]. Decanoyl-[acp] + Malonyl-[acyl-carrier protein] <=> 3-Oxododecanoyl-[acp] + CO2 + Acyl-carrier protein (R04963, EC 2.3.1.179, 2.3.1.85). Catalysed by fatty acid synthase, animal type: FASN; 3-oxoacyl-[acyl-carrier-protein] synthase II: OXSM.
Step 18: 3-Oxododecanoyl-[acp] <=> (3R)-3-Hydroxydodecanoyl-[acyl-carrier protein]. (3R)-3-Hydroxydodecanoyl-[acyl-carrier protein] + NADP+ <=> 3-Oxododecanoyl-[acp] + NADPH + H+ (R04964, EC 2.3.1.85, 1.1.1.-). Catalysed by fatty acid synthase, animal type: FASN; carbonyl reductase 4 / 3-oxoacyl-[acyl-carrier protein] reductase beta subunit: CBR4.
Step 19: (3R)-3-Hydroxydodecanoyl-[acyl-carrier protein] <=> trans-Dodec-2-enoyl-[acp]. (3R)-3-Hydroxydodecanoyl-[acyl-carrier protein] <=> trans-Dodec-2-enoyl-[acp] + H2O (R04965, EC 2.3.1.85, 4.2.1.-). Catalysed by fatty acid synthase, animal type: FASN; 3-hydroxyacyl-thioester dehydratase, animal type: HTD2.
Step 20: trans-Dodec-2-enoyl-[acp] <=> Dodecanoyl-[acyl-carrier protein]. Dodecanoyl-[acyl-carrier protein] + NADP+ <=> trans-Dodec-2-enoyl-[acp] + NADPH + H+ (R04725, EC 2.3.1.85, 1.3.1.-). Catalysed by fatty acid synthase, animal type: FASN; mitochondrial enoyl-[acyl-carrier protein] reductase / trans-2-enoyl-CoA reductase: MECR.
Step 21: Dodecanoyl-[acyl-carrier protein] + Malonyl-[acyl-carrier protein] => 3-Oxotetradecanoyl-[acp]. Dodecanoyl-[acyl-carrier protein] + Malonyl-[acyl-carrier protein] <=> 3-Oxotetradecanoyl-[acp] + CO2 + Acyl-carrier protein (R04726, EC 2.3.1.179, 2.3.1.85). Catalysed by fatty acid synthase, animal type: FASN; 3-oxoacyl-[acyl-carrier-protein] synthase II: OXSM.
Step 22: 3-Oxotetradecanoyl-[acp] <=> (3R)-3-Hydroxytetradecanoyl-[acyl-carrier protein]. (3R)-3-Hydroxytetradecanoyl-[acyl-carrier protein] + NADP+ <=> 3-Oxotetradecanoyl-[acp] + NADPH + H+ (R04566, EC 2.3.1.85, 1.1.1.-). Catalysed by fatty acid synthase, animal type: FASN; carbonyl reductase 4 / 3-oxoacyl-[acyl-carrier protein] reductase beta subunit: CBR4.
Step 23: (3R)-3-Hydroxytetradecanoyl-[acyl-carrier protein] <=> trans-Tetradec-2-enoyl-[acp]. (3R)-3-Hydroxytetradecanoyl-[acyl-carrier protein] <=> trans-Tetradec-2-enoyl-[acp] + H2O (R04568, EC 2.3.1.85, 4.2.1.-). Catalysed by fatty acid synthase, animal type: FASN; 3-hydroxyacyl-thioester dehydratase, animal type: HTD2.
Step 24: trans-Tetradec-2-enoyl-[acp] <=> Tetradecanoyl-[acp]. Tetradecanoyl-[acp] + NADP+ <=> trans-Tetradec-2-enoyl-[acp] + NADPH + H+ (R04967, EC 2.3.1.85, 1.3.1.-). Catalysed by fatty acid synthase, animal type: FASN; mitochondrial enoyl-[acyl-carrier protein] reductase / trans-2-enoyl-CoA reductase: MECR.
Step 25: Tetradecanoyl-[acp] + Malonyl-[acyl-carrier protein] => 3-Oxohexadecanoyl-[acp]. Tetradecanoyl-[acp] + Malonyl-[acyl-carrier protein] <=> 3-Oxohexadecanoyl-[acp] + CO2 + Acyl-carrier protein (R04968, EC 2.3.1.179, 2.3.1.85). Catalysed by fatty acid synthase, animal type: FASN; 3-oxoacyl-[acyl-carrier-protein] synthase II: OXSM.
Step 26: 3-Oxohexadecanoyl-[acp] <=> (3R)-3-Hydroxypalmitoyl-[acyl-carrier protein]. (3R)-3-Hydroxypalmitoyl-[acyl-carrier protein] + NADP+ <=> 3-Oxohexadecanoyl-[acp] + NADPH + H+ (R04543, EC 2.3.1.85, 1.1.1.-). Catalysed by fatty acid synthase, animal type: FASN; carbonyl reductase 4 / 3-oxoacyl-[acyl-carrier protein] reductase beta subunit: CBR4.
Step 27: (3R)-3-Hydroxypalmitoyl-[acyl-carrier protein] <=> trans-Hexadec-2-enoyl-[acp]. (3R)-3-Hydroxypalmitoyl-[acyl-carrier protein] <=> trans-Hexadec-2-enoyl-[acp] + H2O (R04544, EC 2.3.1.85, 4.2.1.-). Catalysed by fatty acid synthase, animal type: FASN; 3-hydroxyacyl-thioester dehydratase, animal type: HTD2.
Step 28: trans-Hexadec-2-enoyl-[acp] <=> Hexadecanoyl-[acp]. Hexadecanoyl-[acp] + NADP+ <=> trans-Hexadec-2-enoyl-[acp] + NADPH + H+ (R04970, EC 2.3.1.85, 1.3.1.-). Catalysed by fatty acid synthase, animal type: FASN; mitochondrial enoyl-[acyl-carrier protein] reductase / trans-2-enoyl-CoA reductase: MECR.

Reaction sequence 2
Step 1: Acetyl-CoA <=> Malonyl-CoA. ATP + Acetyl-CoA + HCO3- <=> ADP + Orthophosphate + Malonyl-CoA (R00742, EC 6.4.1.2). Catalysed by acetyl-CoA carboxylase / biotin carboxylase 2: ACACB (140898987); acetyl-CoA carboxylase / biotin carboxylase 1: ACACA (140899874).
Step 2: Malonyl-CoA => Malonyl-[acyl-carrier protein]. Malonyl-CoA + Acyl-carrier protein <=> CoA + Malonyl-[acyl-carrier protein] (R01626, EC 2.3.1.85). Catalysed by fatty acid synthase, animal type: FASN.
Step 3: From the substrate of step 1: Acetyl-CoA => Acetyl-[acyl-carrier protein]. Acetyl-CoA + Acyl-carrier protein <=> CoA + Acetyl-[acyl-carrier protein] (R01624, EC 2.3.1.85). Catalysed by fatty acid synthase, animal type: FASN.
Step 4: Acetyl-[acyl-carrier protein] + Malonyl-[acyl-carrier protein] => Acetoacetyl-[acp]. Reaction R04355 (FASN, OXSM), as in step 1 of reaction sequence 1.

Further reactions
Hexadecanoic acid => Palmitoyl-CoA. ATP + Hexadecanoic acid + CoA <=> AMP + Palmitoyl-CoA + Diphosphate (R01280, EC 6.2.1.3). Catalysed by long-chain-fatty-acid---CoA ligase: ACSL1 (140910565), ACSL5 (140915387), ACSL6 (140915630), ACSL3 (140917343), ACSL4 (140917749); long-chain-fatty-acid---CoA ligase: ACSBG1 (140894839), ACSBG2 (140903296).
Acyl-[acyl-carrier protein] + Malonyl-[acyl-carrier protein] => 3-Oxoacyl-[acyl-carrier protein]. Acyl-[acyl-carrier protein] + Malonyl-[acyl-carrier protein] <=> 3-Oxoacyl-[acyl-carrier protein] + CO2 + Acyl-carrier protein (R02768, EC 2.3.1.179). Catalysed by 3-oxoacyl-[acyl-carrier-protein] synthase II: OXSM.
3-Oxoacyl-[acyl-carrier protein] <=> (3R)-3-Hydroxyacyl-[acyl-carrier protein]. (3R)-3-Hydroxyacyl-[acyl-carrier protein] + NADP+ <=> 3-Oxoacyl-[acyl-carrier protein] + NADPH + H+ (R02767, EC 1.1.1.-). Catalysed by carbonyl reductase 4 / 3-oxoacyl-[acyl-carrier protein] reductase beta subunit: CBR4.
(3R)-3-Hydroxyacyl-[acyl-carrier protein] <=> trans-2,3-Dehydroacyl-[acyl-carrier protein]. (3R)-3-Hydroxyacyl-[acyl-carrier protein] <=> trans-2,3-Dehydroacyl-[acyl-carrier protein] + H2O (R10208, EC 4.2.1.-). Catalysed by 3-hydroxyacyl-thioester dehydratase, animal type: HTD2.
trans-2,3-Dehydroacyl-[acyl-carrier protein] <=> Acyl-[acyl-carrier protein]. Acyl-[acyl-carrier protein] + NADP+ <=> trans-2,3-Dehydroacyl-[acyl-carrier protein] + NADPH + H+ (R01404, EC 1.3.1.-). Catalysed by fatty acid synthase, animal type: FASN; mitochondrial enoyl-[acyl-carrier protein] reductase / trans-2-enoyl-CoA reductase: MECR.
Hexadecanoyl-[acp] + Malonyl-[acyl-carrier protein] => 3-Oxostearoyl-[acp]. Hexadecanoyl-[acp] + Malonyl-[acyl-carrier protein] <=> 3-Oxostearoyl-[acp] + Acyl-carrier protein + CO2 (R07762, EC 2.3.1.179). Catalysed by 3-oxoacyl-[acyl-carrier-protein] synthase II: OXSM.
Octanoyl-[acp] => Octanoic acid. Octanoyl-[acp] + H2O <=> Acyl-carrier protein + Octanoic acid (R08157, EC 3.1.2.21). Catalysed by medium-chain acyl-[acyl-carrier-protein] hydrolase: OLAH (140907659).
Decanoyl-[acp] => Decanoic acid. Decanoyl-[acp] + H2O <=> Acyl-carrier protein + Decanoic acid (R08158, EC 3.1.2.21). Catalysed by medium-chain acyl-[acyl-carrier-protein] hydrolase: OLAH.
Dodecanoyl-[acyl-carrier protein] => Dodecanoic acid. Dodecanoyl-[acyl-carrier protein] + H2O <=> Acyl-carrier protein + Dodecanoic acid (R04014, EC 3.1.2.21). Catalysed by medium-chain acyl-[acyl-carrier-protein] hydrolase: OLAH.
Tetradecanoyl-[acp] => Tetradecanoic acid. Tetradecanoyl-[acp] + H2O <=> Acyl-carrier protein + Tetradecanoic acid (R08159, EC 3.1.2.14). Catalysed by fatty acid synthase, animal type: FASN.
Hexadecanoyl-[acp] => Hexadecanoic acid. Hexadecanoyl-[acp] + H2O <=> Acyl-carrier protein + Hexadecanoic acid (R01706, EC 2.3.1.85). Catalysed by fatty acid synthase, animal type: FASN.
Malonyl-CoA + Acetyl-CoA => Long-chain fatty acid. Acetyl-CoA + n Malonyl-CoA + 2n NADPH + 2n H+ <=> Long-chain fatty acid + n CO2 + 2n NADP+ + (n+1) CoA + n H2O (R05188, EC 2.3.1.85). Catalysed by fatty acid synthase, animal type: FASN.
Long-chain fatty acid => Long-chain acyl-CoA. ATP + Long-chain fatty acid + CoA <=> AMP + Diphosphate + Long-chain acyl-CoA (R00390, EC 6.2.1.3). Catalysed by long-chain-fatty-acid---CoA ligase: ACSL1, ACSL5, ACSL6, ACSL3, ACSL4; long-chain-fatty-acid---CoA ligase: ACSBG1, ACSBG2.
Malonate => Malonyl-CoA. ATP + Malonate + CoA <=> AMP + Diphosphate + Malonyl-CoA (R12300, EC 6.2.1.76, 6.2.1.-). Catalysed by malonyl-CoA/methylmalonyl-CoA synthetase: ACSF3 (140896425).
Long-chain acyl-[acyl-carrier protein] => Long-chain fatty acid. Long-chain acyl-[acyl-carrier protein] + H2O <=> Acyl-carrier protein + Long-chain fatty acid (R12329, EC 3.1.2.21). Catalysed by medium-chain acyl-[acyl-carrier-protein] hydrolase: OLAH.

Name of this pathway: Fatty acid biosynthesis - Lepidochelys kempii (Atlantic ridley)
KEGG pathway lkp00061
Class: Metabolism > Lipid metabolism

Modules complete in this genome
beta-Oxidation, acyl-CoA synthesis (M00086)
Fatty acid biosynthesis, initiation (M00082)
Fatty acid biosynthesis, elongation (M00083)
